Organism: Aspergillus carbonarius ITEM 5010. Proteins placed by automatic annotation (unreviewed entries).

Member: phosphatidylethanolamine N-methyltransferase (EC 2.1.1.17). Genes: ASPCADRAFT_211015 (A0A1R3RAZ8)
  a 1,2-diacyl-sn-glycero-3-phosphoethanolamine + S-adenosyl-L-methionine = a 1,2-diacyl-sn-glycero-3-phospho-N-methylethanolamine + S-adenosyl-L-homocysteine + H(+) [RHEA:11164]
Member: phosphatidyl-N-methylethanolamine N-methyltransferase (EC 2.1.1.71). Genes: ASPCADRAFT_203063 (A0A1R3S3B8)
  a 1,2-diacyl-sn-glycero-3-phospho-N,N-dimethylethanolamine + S-adenosyl-L-methionine = a 1,2-diacyl-sn-glycero-3-phosphocholine + S-adenosyl-L-homocysteine + H(+) [RHEA:32739]
  a 1,2-diacyl-sn-glycero-3-phospho-N-methylethanolamine + S-adenosyl-L-methionine = a 1,2-diacyl-sn-glycero-3-phospho-N,N-dimethylethanolamine + S-adenosyl-L-homocysteine + H(+) [RHEA:32735]

Pathway: phosphatidylcholine biosynthesis (phospholipid metabolism) in Aspergillus carbonarius ITEM 5010.
